# H2-Aa
Organism: Mus musculus (translated from human by orthology)
Evidence: text mining, prediction, high-throughput screens or automatic expansion of pathway diagrams; not curated as such by hand
Identifier: P04228
Protein name: H-2 class II histocompatibility antigen, A-D alpha chain

Text-mined or predicted regulation:
- Ctcf (Transcriptional repressor CTCF) induces transcription of H2-Aa [ENCODE-distal, ExTRI, PAZAR, DoRothEA confidence D; PMID 18347100]
- Nfat5 (Nuclear factor of activated T-cells 5) induces transcription of H2-Aa [ExTRI; PMID 19138132]
- Sp1 induces transcription of H2-Aa [ENCODE-distal, ExTRI; PMID 19750005]
- Transcription factors without a cited paper, each regulates transcription of H2-Aa: Batf, Bcl11a, Chd2, Ebf1, Ep300, Mef2a, Nfkb1, Pax5, Rad21, Smc3, Srf, Usf2, Yy1, Zeb1 [ENCODE-distal]; Foxa1 [PAZAR, DoRothEA confidence D]; Spi1 [ARACNe-GTEx, ENCODE-distal, PAZAR, DoRothEA confidence D]; Tbp [ENCODE-distal, ENCODE-proximal]